Fatty acid beta-oxidation in Leishmania martiniquensis

Class: Lipid metabolism. Proteins placed by automatic annotation (unreviewed entries).

Other members. Genes: LSCM1_02768 (A0A836GPS3), LSCM1_04162 (A0A836HES8), LSCM1_06703 (A0A836KPT9)
